Organism: Pseudomonas moorei. Proteins placed by automatic annotation (unreviewed entries).

Sub-pathway: L-glutamate and succinate from L-arginine
Step 2 of 5: N-succinylarginine dihydrolase (EC 3.5.3.23). Genes: astB (SAMN04490195_4153, A0A1H1HI01)
  N(2)-succinyl-L-arginine + 2 H2O + 2 H(+) = N(2)-succinyl-L-ornithine + 2 NH4(+) + CO2 [RHEA:19533]
Step 4 of 5: succinylglutamate-semialdehyde dehydrogenase (EC 1.2.1.71). Genes: astD (SAMN04490195_4154, A0A1H1HH82)
  N-succinyl-L-glutamate 5-semialdehyde + NAD(+) + H2O = N-succinyl-L-glutamate + NADH + 2 H(+) [RHEA:10812]
Step 5 of 5: succinylglutamate desuccinylase (EC 3.5.1.96). Genes: astE (SAMN04490195_4151, A0A1H1HGZ2)
  N-succinyl-L-glutamate + H2O = L-glutamate + succinate [RHEA:15169]

Pathway: L-arginine degradation via AST pathway (amino-acid degradation) in Pseudomonas moorei.
